# Prodigiosin biosynthesis - Paucibacter sediminis
KEGG pathway pais00333
Organism: Paucibacter sediminis (Prokaryotes > Bacteria > Betaproteobacteria > Roseateles)
The steps and any description are KEGG's general ones. This genome's genes are matched to them by orthology.
Only part of this genome's gene assignments is listed here.
Class: Metabolism > Biosynthesis of other secondary metabolites

Reactions
  Malonyl-CoA => Dodecanoyl-[acyl-carrier protein]. Malonyl-CoA + Acetyl-CoA <=> Dodecanoyl-[acyl-carrier protein] (R11671). Catalysed by 3-oxoacyl-[acyl-carrier protein] reductase: fabG (PFX98_13180); enoyl-[acyl-carrier protein] reductase I: fabI (PFX98_20830); [acyl-carrier-protein] S-malonyltransferase: fabD (PFX98_13750).
